Nitrate reduction (assimilation) in Actinotalea fermentans

Class: Nitrogen metabolism. Proteins placed by automatic annotation (unreviewed entries).

Member: assimilatory sulfite reductase (ferredoxin) (EC 1.8.7.1). Genes: nirB (AFE02nite_05350, A0A511YUD2)
  hydrogen sulfide + 6 oxidized [2Fe-2S]-[ferredoxin] + 3 H2O = sulfite + 6 reduced [2Fe-2S]-[ferredoxin] + 7 H(+) [RHEA:23132]
